EMBL GEMs Chryseobacterium molle DSM 18016: Vitamins and Cofactor Biosynthesis
Organism: Chryseobacterium molle DSM 18016
6 reactions and 3 genes.
The model file names no subsystems; reactions are grouped by the subsystem or pathway that their identifiers have in BiGG, VMH, KEGG or MetaCyc, so a group may be only a fragment of its pathway.

reaction | equation | compartment | EC | gene rule | PMID
CPPPGOAN2: Oxygen Independent coproporphyrinogen-III oxidase | 2 S-Adenosyl-L-methionine + Coproporphyrinogen III + 2 NADPH + 2 Ferredoxin (oxidized form 4:2) -> 2 CO2 + 2 5'-Deoxyadenosine + 2 H+ + 2 L-Methionine + 2 NADP+ + Protoporphyrinogen IX + 2 Ferredoxin (reduced form 4:2) | cytosol | - | WP_072998776.1 | -
HMPK2: Hydroxymethylpyrimidine kinase (CTP) | 4-Amino-5-hydroxymethyl-2-methylpyrimidine + CTP -> 4-Amino-2-methyl-5-phosphomethylpyrimidine + CDP + H+ | cytosol | - | WP_073000692.1 | -
HMPK3: Hydroxymethylpyrimidine kinase (UTP) | 4-Amino-5-hydroxymethyl-2-methylpyrimidine + UTP -> 4-Amino-2-methyl-5-phosphomethylpyrimidine + H+ + UDP | cytosol | - | WP_073000692.1 | -
HMPK4: Hydroxymethylpyrimidine kinase (GTP) | 4-Amino-5-hydroxymethyl-2-methylpyrimidine + GTP -> 4-Amino-2-methyl-5-phosphomethylpyrimidine + GDP + H+ | cytosol | - | WP_073000692.1 | -
MTHFR: 5,10-methylenetetrahydrofolate reductase (FADH2) | FADH2 + H+ + 5,10-Methylenetetrahydrofolate -> 5-Methyltetrahydrofolate + FAD | cytosol | 1.7.99.5 | - | -
PPNCL: Phosphopantothenate-cysteine ligase | D-4'-Phosphopantothenate + CTP + L-Cysteine -> N-((R)-4-Phosphopantothenoyl)-L-cysteine + CDP + H+ + Phosphate | cytosol | 6.3.2.5 | WP_072996991.1 | -